D-ribose degradation in Rhizobium freirei PRF 81

Class: Carbohydrate metabolism. Proteins placed by automatic annotation (unreviewed entries).

Sub-pathway: D-ribose 5-phosphate from beta-D-ribopyranose
Step 2 of 2: ribokinase (EC 2.7.1.15). Genes: rbsK (RHSP_06300, N6U5S0), rbsK (RHSP_20082, N6V5M1)
  D-ribose + ATP = D-ribose 5-phosphate + ADP + H(+) [RHEA:13697]
